L-threonine biosynthesis in Alteribacter keqinensis

Class: Amino-acid biosynthesis. Proteins placed by automatic annotation (unreviewed entries).

Sub-pathway: L-threonine from L-aspartate
Step 1 of 5: aspartate kinase (EC 2.7.2.4). Genes: dapG (EBO34_06260, A0A3M7TV75), EBO34_10170 (A0A3M7TZT8)
  L-aspartate + ATP = 4-phospho-L-aspartate + ADP [RHEA:23776]
Step 2 of 5: aspartate-semialdehyde dehydrogenase (EC 1.2.1.11). Genes: asd (EBO34_06265, A0A3M7TVD8)
  L-aspartate 4-semialdehyde + phosphate + NADP(+) = 4-phospho-L-aspartate + NADPH + H(+) [RHEA:24284]
Step 3 of 5: homoserine dehydrogenase (EC 1.1.1.3). Genes: EBO34_11150 (A0A3M7TXY0), EBO34_11395 (A0A3M7U1E8)
  L-homoserine + NADP(+) = L-aspartate 4-semialdehyde + NADPH + H(+) [RHEA:15761]
Step 4 of 5: homoserine kinase (EC 2.7.1.39). Genes: thrB (EBO34_11405, A0A3M7TY32)
  L-homoserine + ATP = O-phospho-L-homoserine + ADP + H(+) [RHEA:13985]
Step 5 of 5: threonine synthase (EC 4.2.3.1). Genes: EBO34_11400 (A0A3M7TY40)
  O-phospho-L-homoserine + H2O = L-threonine + phosphate [RHEA:10840]
